Organism: Mus musculus (translated from human by orthology)
Evidence: text mining, prediction, high-throughput screens or automatic expansion of pathway diagrams; not curated as such by hand

Text-mined or predicted regulation:
1. Transcription factors without a cited paper, each regulates transcription of [this gene product]: Cebpa, Ctcf, E2f1, E2f4, Egr1, Foxa1, Gata3, Hnf4a, Sox2, Stat1, Tal1, Tfap2c, Tp53 [PAZAR, DoRothEA confidence D]; Kmt2a, Pcgf2 [ReMap, DoRothEA confidence D]

Target: Mier3
Identifier: Q3UHF3
Protein name: Mesoderm induction early response protein 3